Fatty acid biosynthesis - Rickettsiales bacterium Ac37b
KEGG pathway rbt00061
Organism: Rickettsiales bacterium Ac37b (Prokaryotes > Bacteria > Alphaproteobacteria > unclassified Rickettsiales)
Projected from a reference pathway through KEGG orthologs, so not all of it need apply to this organism.
Class: Metabolism > Lipid metabolism

Fatty acid biosynthesis, elongation (module M00083, complete in this genome):
1) Acetyl-[acyl-carrier protein] + Malonyl-[acyl-carrier protein] => Acetoacetyl-[acp]. Acetyl-[acyl-carrier protein] + Malonyl-[acyl-carrier protein] <=> Acetoacetyl-[acp] + CO2 + Acyl-carrier protein (R04355, EC 2.3.1.179). Catalysed by 3-oxoacyl-[acyl-carrier-protein] synthase II: fabF (NOVO_03625).
2) Acetoacetyl-[acp] <=> (3R)-3-Hydroxybutanoyl-[acyl-carrier protein]. (3R)-3-Hydroxybutanoyl-[acyl-carrier protein] + NADP+ <=> Acetoacetyl-[acp] + NADPH + H+ (R04533, EC 1.1.1.100). Catalysed by 3-oxoacyl-[acyl-carrier protein] reductase: fabG_1 (NOVO_03635).
3) (3R)-3-Hydroxybutanoyl-[acyl-carrier protein] <=> But-2-enoyl-[acyl-carrier protein]. (3R)-3-Hydroxybutanoyl-[acyl-carrier protein] <=> But-2-enoyl-[acyl-carrier protein] + H2O (R04428, EC 4.2.1.59). Catalysed by 3-hydroxyacyl-[acyl-carrier-protein] dehydratase: fabZ (NOVO_03035).
4) But-2-enoyl-[acyl-carrier protein] <=> Butyryl-[acp]. Butyryl-[acp] + NAD+ <=> But-2-enoyl-[acyl-carrier protein] + NADH + H+ (R04429, EC 1.3.1.9). Catalysed by enoyl-[acyl-carrier protein] reductase I: fabI (NOVO_07570); enoyl-[acyl-carrier protein] reductase II: NOVO_07060. Alternatively: Butyryl-[acp] + NADP+ <=> But-2-enoyl-[acyl-carrier protein] + NADPH + H+ (R04430, EC 1.3.1.10). Catalysed by enoyl-[acyl-carrier protein] reductase I: fabI.
5) Butyryl-[acp] + Malonyl-[acyl-carrier protein] => 3-Oxohexanoyl-[acp]. Butyryl-[acp] + Malonyl-[acyl-carrier protein] <=> 3-Oxohexanoyl-[acp] + CO2 + Acyl-carrier protein (R04952, EC 2.3.1.179). Catalysed by 3-oxoacyl-[acyl-carrier-protein] synthase II: fabF.
6) 3-Oxohexanoyl-[acp] <=> (3R)-3-Hydroxyhexanoyl-[acyl-carrier protein]. (3R)-3-Hydroxyhexanoyl-[acyl-carrier protein] + NADP+ <=> 3-Oxohexanoyl-[acp] + NADPH + H+ (R04953, EC 1.1.1.100). Catalysed by 3-oxoacyl-[acyl-carrier protein] reductase: fabG_1.
7) (3R)-3-Hydroxyhexanoyl-[acyl-carrier protein] <=> trans-Hex-2-enoyl-[acp]. (3R)-3-Hydroxyhexanoyl-[acyl-carrier protein] <=> trans-Hex-2-enoyl-[acp] + H2O (R04954, EC 4.2.1.59). Catalysed by 3-hydroxyacyl-[acyl-carrier-protein] dehydratase: fabZ.
8) trans-Hex-2-enoyl-[acp] <=> Hexanoyl-[acp]. Hexanoyl-[acp] + NAD+ <=> trans-Hex-2-enoyl-[acp] + NADH + H+ (R04955, EC 1.3.1.9). Catalysed by enoyl-[acyl-carrier protein] reductase I: fabI; enoyl-[acyl-carrier protein] reductase II: NOVO_07060. Alternatively: Hexanoyl-[acp] + NADP+ <=> trans-Hex-2-enoyl-[acp] + NADPH + H+ (R04956, EC 1.3.1.10). Catalysed by enoyl-[acyl-carrier protein] reductase I: fabI.
9) Hexanoyl-[acp] + Malonyl-[acyl-carrier protein] => 3-Oxooctanoyl-[acp]. Hexanoyl-[acp] + Malonyl-[acyl-carrier protein] <=> 3-Oxooctanoyl-[acp] + CO2 + Acyl-carrier protein (R04957, EC 2.3.1.179). Catalysed by 3-oxoacyl-[acyl-carrier-protein] synthase II: fabF.
10) 3-Oxooctanoyl-[acp] <=> (3R)-3-Hydroxyoctanoyl-[acyl-carrier protein]. (3R)-3-Hydroxyoctanoyl-[acyl-carrier protein] + NADP+ <=> 3-Oxooctanoyl-[acp] + NADPH + H+ (R04536, EC 1.1.1.100). Catalysed by 3-oxoacyl-[acyl-carrier protein] reductase: fabG_1.
11) (3R)-3-Hydroxyoctanoyl-[acyl-carrier protein] <=> trans-Oct-2-enoyl-[acp]. (3R)-3-Hydroxyoctanoyl-[acyl-carrier protein] <=> trans-Oct-2-enoyl-[acp] + H2O (R04537, EC 4.2.1.59). Catalysed by 3-hydroxyacyl-[acyl-carrier-protein] dehydratase: fabZ.
12) trans-Oct-2-enoyl-[acp] <=> Octanoyl-[acp]. Octanoyl-[acp] + NAD+ <=> trans-Oct-2-enoyl-[acp] + NADH + H+ (R04958, EC 1.3.1.9). Catalysed by enoyl-[acyl-carrier protein] reductase I: fabI; enoyl-[acyl-carrier protein] reductase II: NOVO_07060. Alternatively: Octanoyl-[acp] + NADP+ <=> trans-Oct-2-enoyl-[acp] + NADPH + H+ (R04959, EC 1.3.1.10). Catalysed by enoyl-[acyl-carrier protein] reductase I: fabI.
13) Octanoyl-[acp] + Malonyl-[acyl-carrier protein] => 3-Oxodecanoyl-[acp]. Octanoyl-[acp] + Malonyl-[acyl-carrier protein] <=> 3-Oxodecanoyl-[acp] + CO2 + Acyl-carrier protein (R04960, EC 2.3.1.179). Catalysed by 3-oxoacyl-[acyl-carrier-protein] synthase II: fabF.
14) 3-Oxodecanoyl-[acp] <=> (3R)-3-Hydroxydecanoyl-[acyl-carrier protein]. (3R)-3-Hydroxydecanoyl-[acyl-carrier protein] + NADP+ <=> 3-Oxodecanoyl-[acp] + NADPH (R04534, EC 1.1.1.100). Catalysed by 3-oxoacyl-[acyl-carrier protein] reductase: fabG_1.
15) (3R)-3-Hydroxydecanoyl-[acyl-carrier protein] <=> trans-Dec-2-enoyl-[acp]. (3R)-3-Hydroxydecanoyl-[acyl-carrier protein] <=> trans-Dec-2-enoyl-[acp] + H2O (R04535, EC 4.2.1.59). Catalysed by 3-hydroxyacyl-[acyl-carrier-protein] dehydratase: fabZ.
16) trans-Dec-2-enoyl-[acp] <=> Decanoyl-[acp]. Decanoyl-[acp] + NAD+ <=> trans-Dec-2-enoyl-[acp] + NADH + H+ (R04961, EC 1.3.1.9). Catalysed by enoyl-[acyl-carrier protein] reductase I: fabI; enoyl-[acyl-carrier protein] reductase II: NOVO_07060. Alternatively: Decanoyl-[acp] + NADP+ <=> trans-Dec-2-enoyl-[acp] + NADPH + H+ (R04962, EC 1.3.1.10). Catalysed by enoyl-[acyl-carrier protein] reductase I: fabI.
17) Decanoyl-[acp] + Malonyl-[acyl-carrier protein] => 3-Oxododecanoyl-[acp]. Decanoyl-[acp] + Malonyl-[acyl-carrier protein] <=> 3-Oxododecanoyl-[acp] + CO2 + Acyl-carrier protein (R04963, EC 2.3.1.179). Catalysed by 3-oxoacyl-[acyl-carrier-protein] synthase II: fabF.
18) 3-Oxododecanoyl-[acp] <=> (3R)-3-Hydroxydodecanoyl-[acyl-carrier protein]. (3R)-3-Hydroxydodecanoyl-[acyl-carrier protein] + NADP+ <=> 3-Oxododecanoyl-[acp] + NADPH + H+ (R04964, EC 1.1.1.100). Catalysed by 3-oxoacyl-[acyl-carrier protein] reductase: fabG_1.
19) (3R)-3-Hydroxydodecanoyl-[acyl-carrier protein] <=> trans-Dodec-2-enoyl-[acp]. (3R)-3-Hydroxydodecanoyl-[acyl-carrier protein] <=> trans-Dodec-2-enoyl-[acp] + H2O (R04965, EC 4.2.1.59). Catalysed by 3-hydroxyacyl-[acyl-carrier-protein] dehydratase: fabZ.
20) trans-Dodec-2-enoyl-[acp] <=> Dodecanoyl-[acyl-carrier protein]. Dodecanoyl-[acyl-carrier protein] + NAD+ <=> trans-Dodec-2-enoyl-[acp] + NADH + H+ (R04724, EC 1.3.1.9). Catalysed by enoyl-[acyl-carrier protein] reductase I: fabI; enoyl-[acyl-carrier protein] reductase II: NOVO_07060. Alternatively: Dodecanoyl-[acyl-carrier protein] + NADP+ <=> trans-Dodec-2-enoyl-[acp] + NADPH + H+ (R04725, EC 1.3.1.10). Catalysed by enoyl-[acyl-carrier protein] reductase I: fabI.
21) Dodecanoyl-[acyl-carrier protein] + Malonyl-[acyl-carrier protein] => 3-Oxotetradecanoyl-[acp]. Dodecanoyl-[acyl-carrier protein] + Malonyl-[acyl-carrier protein] <=> 3-Oxotetradecanoyl-[acp] + CO2 + Acyl-carrier protein (R04726, EC 2.3.1.179). Catalysed by 3-oxoacyl-[acyl-carrier-protein] synthase II: fabF.
22) 3-Oxotetradecanoyl-[acp] <=> (3R)-3-Hydroxytetradecanoyl-[acyl-carrier protein]. (3R)-3-Hydroxytetradecanoyl-[acyl-carrier protein] + NADP+ <=> 3-Oxotetradecanoyl-[acp] + NADPH + H+ (R04566, EC 1.1.1.100). Catalysed by 3-oxoacyl-[acyl-carrier protein] reductase: fabG_1.
23) (3R)-3-Hydroxytetradecanoyl-[acyl-carrier protein] <=> trans-Tetradec-2-enoyl-[acp]. (3R)-3-Hydroxytetradecanoyl-[acyl-carrier protein] <=> trans-Tetradec-2-enoyl-[acp] + H2O (R04568, EC 4.2.1.59). Catalysed by 3-hydroxyacyl-[acyl-carrier-protein] dehydratase: fabZ.
24) trans-Tetradec-2-enoyl-[acp] <=> Tetradecanoyl-[acp]. Tetradecanoyl-[acp] + NAD+ <=> trans-Tetradec-2-enoyl-[acp] + NADH + H+ (R04966, EC 1.3.1.9). Catalysed by enoyl-[acyl-carrier protein] reductase I: fabI; enoyl-[acyl-carrier protein] reductase II: NOVO_07060. Alternatively: Tetradecanoyl-[acp] + NADP+ <=> trans-Tetradec-2-enoyl-[acp] + NADPH + H+ (R04967, EC 1.3.1.10). Catalysed by enoyl-[acyl-carrier protein] reductase I: fabI.
25) Tetradecanoyl-[acp] + Malonyl-[acyl-carrier protein] => 3-Oxohexadecanoyl-[acp]. Tetradecanoyl-[acp] + Malonyl-[acyl-carrier protein] <=> 3-Oxohexadecanoyl-[acp] + CO2 + Acyl-carrier protein (R04968, EC 2.3.1.179). Catalysed by 3-oxoacyl-[acyl-carrier-protein] synthase II: fabF.
26) 3-Oxohexadecanoyl-[acp] <=> (3R)-3-Hydroxypalmitoyl-[acyl-carrier protein]. (3R)-3-Hydroxypalmitoyl-[acyl-carrier protein] + NADP+ <=> 3-Oxohexadecanoyl-[acp] + NADPH + H+ (R04543, EC 1.1.1.100). Catalysed by 3-oxoacyl-[acyl-carrier protein] reductase: fabG_1.
27) (3R)-3-Hydroxypalmitoyl-[acyl-carrier protein] <=> trans-Hexadec-2-enoyl-[acp]. (3R)-3-Hydroxypalmitoyl-[acyl-carrier protein] <=> trans-Hexadec-2-enoyl-[acp] + H2O (R04544, EC 4.2.1.59). Catalysed by 3-hydroxyacyl-[acyl-carrier-protein] dehydratase: fabZ.
28) trans-Hexadec-2-enoyl-[acp] <=> Hexadecanoyl-[acp]. Hexadecanoyl-[acp] + NAD+ <=> trans-Hexadec-2-enoyl-[acp] + NADH + H+ (R04969, EC 1.3.1.9). Catalysed by enoyl-[acyl-carrier protein] reductase I: fabI; enoyl-[acyl-carrier protein] reductase II: NOVO_07060. Alternatively: Hexadecanoyl-[acp] + NADP+ <=> trans-Hexadec-2-enoyl-[acp] + NADPH + H+ (R04970, EC 1.3.1.10). Catalysed by enoyl-[acyl-carrier protein] reductase I: fabI.

Fatty acid biosynthesis, initiation (module M00082, partly present):
1) Acetyl-CoA <=> Malonyl-CoA. Reaction R00742. No gene is listed for this step.
2) Malonyl-CoA => Malonyl-[acyl-carrier protein]. Malonyl-CoA + Acyl-carrier protein <=> CoA + Malonyl-[acyl-carrier protein] (R01626, EC 2.3.1.39). Catalysed by [acyl-carrier-protein] S-malonyltransferase: fabD (NOVO_02490).
3) From the substrate of step 1: Acetyl-CoA => Acetyl-[acyl-carrier protein]. Reaction R01624. No gene is listed for this step.
4) Acetyl-[acyl-carrier protein] + Malonyl-[acyl-carrier protein] => Acetoacetyl-[acp]. Reaction R04355 (fabF), as in step 1 of module M00083.
Alternative to steps 3-4: Acetyl-CoA + Malonyl-[acyl-carrier protein] => Acetoacetyl-[acp]. Acetyl-CoA + Malonyl-[acyl-carrier protein] <=> Acetoacetyl-[acp] + CoA + CO2 (R10707, EC 2.3.1.180). Catalysed by 3-oxoacyl-[acyl-carrier-protein] synthase III: fabH (NOVO_04365).

Further reactions:
Acyl-[acyl-carrier protein] + Malonyl-[acyl-carrier protein] => 3-Oxoacyl-[acyl-carrier protein]. Acyl-[acyl-carrier protein] + Malonyl-[acyl-carrier protein] <=> 3-Oxoacyl-[acyl-carrier protein] + CO2 + Acyl-carrier protein (R02768, EC 2.3.1.179). Catalysed by 3-oxoacyl-[acyl-carrier-protein] synthase II: fabF.
3-Oxoacyl-[acyl-carrier protein] <=> (3R)-3-Hydroxyacyl-[acyl-carrier protein]. (3R)-3-Hydroxyacyl-[acyl-carrier protein] + NADP+ <=> 3-Oxoacyl-[acyl-carrier protein] + NADPH + H+ (R02767, EC 1.1.1.100). Catalysed by 3-oxoacyl-[acyl-carrier protein] reductase: fabG_1.
(3R)-3-Hydroxyacyl-[acyl-carrier protein] <=> trans-2,3-Dehydroacyl-[acyl-carrier protein]. (3R)-3-Hydroxyacyl-[acyl-carrier protein] <=> trans-2,3-Dehydroacyl-[acyl-carrier protein] + H2O (R10208, EC 4.2.1.59). Catalysed by 3-hydroxyacyl-[acyl-carrier-protein] dehydratase: fabZ.
trans-2,3-Dehydroacyl-[acyl-carrier protein] <=> Acyl-[acyl-carrier protein]. Acyl-[acyl-carrier protein] + NAD+ <=> trans-2,3-Dehydroacyl-[acyl-carrier protein] + NADH + H+ (R01403, EC 1.3.1.9). Catalysed by enoyl-[acyl-carrier protein] reductase I: fabI; enoyl-[acyl-carrier protein] reductase II: NOVO_07060.
trans-2,3-Dehydroacyl-[acyl-carrier protein] <=> Acyl-[acyl-carrier protein]. Acyl-[acyl-carrier protein] + NADP+ <=> trans-2,3-Dehydroacyl-[acyl-carrier protein] + NADPH + H+ (R01404, EC 1.3.1.10). Catalysed by enoyl-[acyl-carrier protein] reductase I: fabI.
Hexadecanoyl-[acp] + Malonyl-[acyl-carrier protein] => 3-Oxostearoyl-[acp]. Hexadecanoyl-[acp] + Malonyl-[acyl-carrier protein] <=> 3-Oxostearoyl-[acp] + Acyl-carrier protein + CO2 (R07762, EC 2.3.1.179). Catalysed by 3-oxoacyl-[acyl-carrier-protein] synthase II: fabF.
3-Oxostearoyl-[acp] <=> (3R)-3-Hydroxyoctadecanoyl-[acyl-carrier protein]. 3-Oxostearoyl-[acp] + NADPH + H+ <=> (3R)-3-Hydroxyoctadecanoyl-[acyl-carrier protein] + NADP+ (R07763, EC 1.1.1.100). Catalysed by 3-oxoacyl-[acyl-carrier protein] reductase: fabG_1.
(3R)-3-Hydroxyoctadecanoyl-[acyl-carrier protein] <=> (2E)-Octadecenoyl-[acp]. (3R)-3-Hydroxyoctadecanoyl-[acyl-carrier protein] <=> (2E)-Octadecenoyl-[acp] + H2O (R07764, EC 2.3.1.-, 4.2.1.-). Catalysed by 3-hydroxyacyl-[acyl-carrier-protein] dehydratase: fabZ.
(2E)-Octadecenoyl-[acp] <=> Octadecanoyl-[acyl-carrier protein]. (2E)-Octadecenoyl-[acp] + NADH + H+ <=> Octadecanoyl-[acyl-carrier protein] + NAD+ (R07765, EC 1.3.1.9). Catalysed by enoyl-[acyl-carrier protein] reductase I: fabI; enoyl-[acyl-carrier protein] reductase II: NOVO_07060.

Other genes on the map:
acpP (NOVO_03630): Acyl carrier protein AcpP [K02078]

Modules complete in this genome:
Fatty acid biosynthesis, elongation (M00083)
